Organism: Nocardia panacis. Proteins placed by automatic annotation (unreviewed entries).

Sub-pathway: pyridoxal 5'-phosphate from pyridoxine 5'-phosphate
Step 1 of 1: pyridoxal 5'-phosphate synthase (EC 1.4.3.5). Genes: pdxH (D5S18_04600, A0A3A4KAU3)
  pyridoxine 5'-phosphate + O2 = pyridoxal 5'-phosphate + H2O2 [RHEA:15149]
  pyridoxamine 5'-phosphate + O2 + H2O = pyridoxal 5'-phosphate + H2O2 + NH4(+) [RHEA:15817]

Pathway: pyridoxal 5'-phosphate salvage (cofactor metabolism) in Nocardia panacis.
